# Clade-specific metabolism > Brassicaceae > glucosinolate degradation

Organism: Ceratophyllum demersum
Source: MapMan bin assignment (PLAZA 5.0)

Clade-specific metabolism > Brassicaceae > glucosinolate degradation > nitrilase (2):
CDE07G0890, CDE04G3244

Identifier: 30.1.2
Parent bin: Clade-specific metabolism > Brassicaceae
Child terms with annotated genes: Clade-specific metabolism > Brassicaceae > glucosinolate degradation > nitrilase (2)
